acrylate degradation II in Roseitalea porphyridii
Subsystem of Roseitalea-porphyridii (paromita98/RECONSTRUCTION-OF-GENOME-SCALE-METABOLIC-MODEL), a genome-scale metabolic model of Roseitalea porphyridii. It holds 5 reactions and 6 genes.

- ATP + CoA + Propionate → PPi + H+ + AMP + Propionyl-CoA in the cytosol. Propanoate:CoA ligase (AMP-forming) (EC 6.2.1.17), encoded by NZ_CP036532_1_2948492_2946648 or NZ_CP036532_1_3355123_3353513 or NZ_CP036532_1_3465221_3463275. KEGG R00925; MetaNetX MNXR106753.
- ATP + Propionate → PPi + Propionyladenylate in the cytosol. ATP:propanoate adenylyltransferase (EC 6.2.1.17), encoded by NZ_CP036532_1_2948492_2946648 or NZ_CP036532_1_3355123_3353513 or NZ_CP036532_1_3465221_3463275. KEGG R01354; MetaNetX MNXR106947.
- CoA + Propionyladenylate → H+ + AMP + Propionyl-CoA in the cytosol. Propionyladenylate:CoA propionyltransferase (EC 6.2.1.17), encoded by NZ_CP036532_1_2948492_2946648 or NZ_CP036532_1_3355123_3353513 or NZ_CP036532_1_3465221_3463275. KEGG R00926; MetaNetX MNXR106754.
- 3-Hydroxypropanoyl-CoA ⇌ H2O + Acrylyl-CoA in the cytosol. 3-Hydroxypropionyl-CoA hydro-lyase (EC 4.2.1.17), encoded by NZ_CP036532_1_2273782_2271833 or NZ_CP036532_1_379266_381437. KEGG R03045; MetaNetX MNXR100691.
- NADPH + Acrylyl-CoA → NADP + Propionyl-CoA in the cytosol. propanoyl-CoA:NADP+ 2-oxidoreductase (EC 1.3.1.84), encoded by NZ_CP036532_1_631059_630085. KEGG R00919; MetaNetX MNXR102415.

Genes: NZ_CP036532_1_631059_630085, NZ_CP036532_1_2948492_2946648, NZ_CP036532_1_3355123_3353513, NZ_CP036532_1_3465221_3463275, NZ_CP036532_1_2273782_2271833, NZ_CP036532_1_379266_381437